Organism: Sideroxydans lithotrophicus ES-1. Proteins placed by automatic annotation (unreviewed entries).

Sub-pathway: UDP-N-acetyl-alpha-D-glucosamine from N-acetyl-alpha-D-glucosamine 1-phosphate
Step 1 of 1: UDP-N-acetylglucosamine diphosphorylase (EC 2.7.7.23); glucosamine-1-phosphate N-acetyltransferase (EC 2.3.1.157). Genes: glmU (Slit_2979, D5CQI3)
  N-acetyl-alpha-D-glucosamine 1-phosphate + UTP + H(+) = UDP-N-acetyl-alpha-D-glucosamine + diphosphate [RHEA:13509]
  alpha-D-glucosamine 1-phosphate + acetyl-CoA = N-acetyl-alpha-D-glucosamine 1-phosphate + CoA + H(+) [RHEA:13725]

Pathway: UDP-N-acetyl-alpha-D-glucosamine biosynthesis (nucleotide-sugar biosynthesis) in Sideroxydans lithotrophicus ES-1.
